Pathway: Monobactam biosynthesis - Planctobacterium marinum
KEGG pathway pmaw00261
Organism: Planctobacterium marinum (Prokaryotes > Bacteria > other Gammaproteobacteria > Planctobacterium)
The steps and any description are KEGG's general ones. This genome's genes are matched to them by orthology.
Only part of this genome's gene assignments is listed here.
Class: Metabolism > Biosynthesis of other secondary metabolites

Reactions
L-Aspartate => 4-Phospho-L-aspartate. ATP + L-Aspartate <=> ADP + 4-Phospho-L-aspartate (R00480, EC 2.7.2.4). Catalysed by aspartate kinase: lysC (MACH26_18660), MACH26_26440; bifunctional aspartokinase / homoserine dehydrogenase 1: thrA (MACH26_12990).
Sulfate => Adenylyl sulfate. ATP + Sulfate <=> Diphosphate + Adenylyl sulfate (R00529, EC 2.7.7.4). Catalysed by sulfate adenylyltransferase subunit 1: MACH26_17210; sulfate adenylyltransferase subunit 2: cysD_1 (MACH26_03050), cysD_2 (MACH26_17240).
Pyruvate + L-Aspartate 4-semialdehyde => (2S,4S)-4-Hydroxy-2,3,4,5-tetrahydrodipicolinate. L-Aspartate 4-semialdehyde + Pyruvate <=> (2S,4S)-4-Hydroxy-2,3,4,5-tetrahydrodipicolinate + H2O (R10147, EC 4.3.3.7). Catalysed by 4-hydroxy-tetrahydrodipicolinate synthase: dapA_2 (MACH26_21930), MACH26_41490.
(2S,4S)-4-Hydroxy-2,3,4,5-tetrahydrodipicolinate => 2,3,4,5-Tetrahydrodipicolinate. 2,3,4,5-Tetrahydrodipicolinate + NAD+ + H2O <=> (2S,4S)-4-Hydroxy-2,3,4,5-tetrahydrodipicolinate + NADH + H+ (R04198, EC 1.17.1.8). Catalysed by 4-hydroxy-tetrahydrodipicolinate reductase: dapB (MACH26_15590).
(2S,4S)-4-Hydroxy-2,3,4,5-tetrahydrodipicolinate => 2,3,4,5-Tetrahydrodipicolinate. 2,3,4,5-Tetrahydrodipicolinate + NADP+ + H2O <=> (2S,4S)-4-Hydroxy-2,3,4,5-tetrahydrodipicolinate + NADPH + H+ (R04199, EC 1.17.1.8). Catalysed by 4-hydroxy-tetrahydrodipicolinate reductase: dapB.

Other genes on the map
asd (MACH26_29410): aspartate-semialdehyde dehydrogenase [K00133; EC 1.2.1.11]
